Organism: Alishewanella jeotgali KCTC 22429. Proteins placed by automatic annotation (unreviewed entries).

Sub-pathway: L-leucine from 3-methyl-2-oxobutanoate
Step 1 of 4: 2-isopropylmalate synthase (EC 2.3.3.13). Genes: leuA (AJE_07551, H3ZDT1)
  3-methyl-2-oxobutanoate + acetyl-CoA + H2O = (2S)-2-isopropylmalate + CoA + H(+) [RHEA:21524]
Step 2 of 4: 3-isopropylmalate dehydratase (EC 4.2.1.33). Genes: leuC (AJE_07561, H3ZDT3), leuD (AJE_07566, H3ZDT4)
  (2R,3S)-3-isopropylmalate = (2S)-2-isopropylmalate [RHEA:32287]
Step 3 of 4: 3-isopropylmalate dehydrogenase (EC 1.1.1.85). Genes: leuB (AJE_07556, H3ZDT2)
  (2R,3S)-3-isopropylmalate + NAD(+) = 4-methyl-2-oxopentanoate + CO2 + NADH [RHEA:32271]
Step 4 of 4: branched-chain-amino-acid transaminase (EC 2.6.1.42). Genes: AJE_10408 (H3ZFE0)
  L-isoleucine + 2-oxoglutarate = (S)-3-methyl-2-oxopentanoate + L-glutamate [RHEA:24801]
  L-leucine + 2-oxoglutarate = 4-methyl-2-oxopentanoate + L-glutamate [RHEA:18321]
  L-valine + 2-oxoglutarate = 3-methyl-2-oxobutanoate + L-glutamate [RHEA:24813]

Pathway: L-leucine biosynthesis (amino-acid biosynthesis) in Alishewanella jeotgali KCTC 22429.
